Organism: Aspergillus rambellii. Proteins placed by automatic annotation (unreviewed entries).

Sub-pathway: D-glucuronate from myo-inositol
Step 1 of 1: inositol oxygenase (EC 1.13.99.1). Genes: ARAM_000011 (A0A0F8XU64)
  myo-inositol + O2 = D-glucuronate + H2O + H(+) [RHEA:23696]

Pathway: myo-inositol degradation into D-glucuronate (polyol metabolism) in Aspergillus rambellii.
